Organism: Diaporthe helianthi. Proteins placed by automatic annotation (unreviewed entries).

Sub-pathway: phosphatidylglycerol from CDP-diacylglycerol
Step 1 of 2: CDP-diacylglycerol--glycerol-3-phosphate 1-phosphatidyltransferase (EC 2.7.8.5). Genes: DHEL01_v202786 (A0A2P5I8K8)
  a CDP-1,2-diacyl-sn-glycerol + sn-glycerol 3-phosphate = a 1,2-diacyl-sn-glycero-3-phospho-(1'-sn-glycero-3'-phosphate) + CMP + H(+) [RHEA:12593]

Pathway: phosphatidylglycerol biosynthesis (phospholipid metabolism) in Diaporthe helianthi.
